Galactose metabolism in Marinobacterium lacunae

Class: Carbohydrate metabolism. Proteins placed by automatic annotation (unreviewed entries).

Member: UDP-glucose 4-epimerase (EC 5.1.3.2). Genes: ADIMK_1477 (A0A081G0C6)
  UDP-alpha-D-glucose = UDP-alpha-D-galactose [RHEA:22168]
